# DNA damage response > DNA repair polymerase activities > DNA polymerase zeta heterodimer

Organism: Erigeron canadensis
Source: MapMan bin assignment (PLAZA 5.0)

DNA damage response > DNA repair polymerase activities > DNA polymerase zeta heterodimer > catalytic subunit REV3 (1):
ECA236G3568

DNA damage response > DNA repair polymerase activities > DNA polymerase zeta heterodimer > processivity subunit REV7 (1):
- ECA247G3084

Identifier: 14.2.6
Parent bin: DNA damage response > DNA repair polymerase activities
Child terms with annotated genes: DNA damage response > DNA repair polymerase activities > DNA polymerase zeta heterodimer > catalytic subunit REV3 (1); DNA damage response > DNA repair polymerase activities > DNA polymerase zeta heterodimer > processivity subunit REV7 (1)
